L-valine biosynthesis in Enteractinococcus helveticum

Class: Amino-acid biosynthesis. Proteins placed by automatic annotation (unreviewed entries).

Sub-pathway: L-valine from pyruvate
Step 1 of 4: acetolactate synthase (EC 2.2.1.6). Genes: A6F49_05970 (A0A1B7M1Q5), A6F49_05965 (A0A1B7M1R8)
  2 pyruvate + H(+) = (2S)-2-acetolactate + CO2 [RHEA:25249]
Step 2 of 4: ketol-acid reductoisomerase (NADP(+)) (EC 1.1.1.86); ketol-acid reductoisomerase [NAD(P)(+)] (EC 1.1.1.383). Genes: ilvC (A6F49_05960, A0A1B7M1L3)
  (2R)-2,3-dihydroxy-3-methylbutanoate + NADP(+) = (2S)-2-acetolactate + NADPH + H(+) [RHEA:22068]
  (2R,3R)-2,3-dihydroxy-3-methylpentanoate + NADP(+) = (S)-2-ethyl-2-hydroxy-3-oxobutanoate + NADPH + H(+) [RHEA:13493]
Step 3 of 4: dihydroxy-acid dehydratase (EC 4.2.1.9). Genes: ilvD (A6F49_05975, A0A1B7M1P4)
  (2R,3R)-2,3-dihydroxy-3-methylpentanoate = (S)-3-methyl-2-oxopentanoate + H2O [RHEA:27694]
  (2R)-2,3-dihydroxy-3-methylbutanoate = 3-methyl-2-oxobutanoate + H2O [RHEA:24809]
Step 4 of 4: branched-chain-amino-acid transaminase (EC 2.6.1.42). Genes: A6F49_05885 (A0A1B7M1J6)
  L-valine + 2-oxoglutarate = 3-methyl-2-oxobutanoate + L-glutamate [RHEA:24813]
  L-isoleucine + 2-oxoglutarate = (S)-3-methyl-2-oxopentanoate + L-glutamate [RHEA:24801]
  L-leucine + 2-oxoglutarate = 4-methyl-2-oxopentanoate + L-glutamate [RHEA:18321]
